Organism: Zea mays
Source: MapMan bin assignment (PLAZA 5.0)

Genes assigned to this bin (2):
- LOC100282567 (eukaryotic translation initiation factor 6)
- LOC100281088 (eukaryotic translation initiation factor 6)

MapMan bin: Protein biosynthesis > ribosome biogenesis > large ribosomal subunit (LSU) > LSU processome > 60S ribosomal subunit cytoplasmic maturation > ribosome assembly factor (eIF6)
Identifier: 17.1.2.2.3.8
Parent bin: Protein biosynthesis > ribosome biogenesis > large ribosomal subunit (LSU) > LSU processome > 60S ribosomal subunit cytoplasmic maturation
